Glycerol degradation via glycerol kinase pathway in Paraburkholderia dinghuensis

Class: Polyol metabolism. Proteins placed by automatic annotation (unreviewed entries).

Sub-pathway: sn-glycerol 3-phosphate from glycerol
Step 1 of 1: glycerol kinase (EC 2.7.1.30). Genes: glpK (D1Y85_04425, A0A3N6Q9B0)
  glycerol + ATP = sn-glycerol 3-phosphate + ADP + H(+) [RHEA:21644]
